# Thiamine metabolism - Hibiscus syriacus (Rose-of-Sharon)
KEGG pathway hsyr00730
Organism: Hibiscus syriacus (Rose-of-Sharon) (Eukaryotes > Plants > Eudicots > Mallow family)
Genes are placed on KEGG's reference pathway by orthology. The organism may not use every step.
Class: Metabolism > Metabolism of cofactors and vitamins

## Thiamine biosynthesis, plants, AIR (+ NAD+) => TMP/thiamine/TPP (module M00897, complete in this genome)
(1) Glycine + NAD+ => ADP-5-ethyl-4-methylthiazole-2-carboxylate. NAD+ + Glycine + [Protein]-L-cysteine <=> ADP-5-ethyl-4-methylthiazole-2-carboxylate + Nicotinamide + [Protein]-dehydroalanine + 3 H2O (R10685, EC 2.4.2.60). Catalysed by cysteine-dependent adenosine diphosphate thiazole synthase: 120126604, 120147008, 120160341, 120179475, 120189402, 120197833, 120209583.
(2) ADP-5-ethyl-4-methylthiazole-2-carboxylate => 2-(2-Carboxy-4-methylthiazol-5-yl)ethyl phosphate. Reaction R10711. No gene is listed for this step.
(3) New starting compound: Aminoimidazole ribotide => 4-Amino-2-methyl-5-(phosphooxymethyl)pyrimidine. Aminoimidazole ribotide + S-Adenosyl-L-methionine <=> 4-Amino-2-methyl-5-(phosphooxymethyl)pyrimidine + 5'-Deoxyadenosine + L-Methionine + Formate + CO (R03472, EC 4.1.99.17). Catalysed by phosphomethylpyrimidine synthase: 120142019, 120160028.
(4) 4-Amino-2-methyl-5-(phosphooxymethyl)pyrimidine => 4-Amino-5-hydroxymethyl-2-methylpyrimidine diphosphate. ATP + 4-Amino-2-methyl-5-(phosphooxymethyl)pyrimidine <=> ADP + 4-Amino-5-hydroxymethyl-2-methylpyrimidine diphosphate (R04509, EC 2.7.4.7). Catalysed by hydroxymethylpyrimidine kinase / phosphomethylpyrimidine kinase / thiamine-phosphate diphosphorylase: 120133976.
(5) 4-Amino-5-hydroxymethyl-2-methylpyrimidine diphosphate + 2-(2-Carboxy-4-methylthiazol-5-yl)ethyl phosphate => Thiamin monophosphate. 4-Amino-5-hydroxymethyl-2-methylpyrimidine diphosphate + 2-(2-Carboxy-4-methylthiazol-5-yl)ethyl phosphate <=> Thiamin monophosphate + Diphosphate + CO2 (R10712, EC 2.5.1.3). Catalysed by hydroxymethylpyrimidine kinase / phosphomethylpyrimidine kinase / thiamine-phosphate diphosphorylase: 120133976.
(6) Thiamin monophosphate => Thiamine. Thiamin monophosphate + H2O <=> Thiamine + Orthophosphate (R02135, EC 3.1.3.100). Catalysed by ribosome biogenesis GTPase / thiamine phosphate phosphatase: 120115842, 120150276; thiamine phosphate phosphatase / amino-HMP aminohydrolase: 120116084, 120133549, 120148352, 120154740, 120189095.
(7) Thiamine => Thiamin diphosphate. ATP + Thiamine <=> AMP + Thiamin diphosphate (R00619, EC 2.7.6.2). Catalysed by thiamine pyrophosphokinase: 120127356, 120136792, 120157949, 120182094.

## Thiamine salvage pathway, HMP/HET => TMP (module M00899, complete in this genome)
(1) 5-(2-Hydroxyethyl)-4-methylthiazole => 4-Methyl-5-(2-phosphooxyethyl)thiazole. ATP + 5-(2-Hydroxyethyl)-4-methylthiazole <=> ADP + 4-Methyl-5-(2-phosphooxyethyl)thiazole (R04448, EC 2.7.1.50). Catalysed by hydroxyethylthiazole kinase: 120178372, 120181815.
(2) New starting compound: 4-Amino-5-hydroxymethyl-2-methylpyrimidine => 4-Amino-2-methyl-5-(phosphooxymethyl)pyrimidine. ATP + 4-Amino-5-hydroxymethyl-2-methylpyrimidine <=> ADP + 4-Amino-2-methyl-5-(phosphooxymethyl)pyrimidine (R03471, EC 2.7.1.49). Catalysed by hydroxymethylpyrimidine kinase / phosphomethylpyrimidine kinase / thiamine-phosphate diphosphorylase: 120133976.
(3) 4-Amino-2-methyl-5-(phosphooxymethyl)pyrimidine => 4-Amino-5-hydroxymethyl-2-methylpyrimidine diphosphate. Reaction R04509 (120133976), as in step 4 of module M00897.
(4) 4-Amino-5-hydroxymethyl-2-methylpyrimidine diphosphate + 4-Methyl-5-(2-phosphooxyethyl)thiazole => Thiamin monophosphate. 4-Amino-5-hydroxymethyl-2-methylpyrimidine diphosphate + 4-Methyl-5-(2-phosphooxyethyl)thiazole <=> Diphosphate + Thiamin monophosphate (R03223, EC 2.5.1.3). Catalysed by hydroxymethylpyrimidine kinase / phosphomethylpyrimidine kinase / thiamine-phosphate diphosphorylase: 120133976.

## Further reactions
Thiamin diphosphate => Thiamin monophosphate. Thiamin diphosphate + H2O <=> Thiamin monophosphate + Orthophosphate (R00615, EC 3.6.1.15, 3.6.1.-). Catalysed by nucleoside-triphosphatase: 120152229, 120153064, 120183798; ribosome biogenesis GTPase / thiamine phosphate phosphatase: 120115842, 120150276.
Thiamin diphosphate => Thiamin triphosphate. Thiamin diphosphate + ADP <=> Thiamin triphosphate + AMP (R11319, EC 2.7.4.3). Catalysed by adenylate kinase: 120118874, 120121692, 120122033, 120122848, 120124293, 120129623, 120143031, 120145002, 120155032, 120156159, 120157556, 120160163, 120172642, 120174709, 120176432, 120184834, 120191800, 120193018, 120213262, 120216203.
N-Formyl-4-amino-5-aminomethyl-2-methylpyrimidine => 4-Amino-5-aminomethyl-2-methylpyrimidine. N-Formyl-4-amino-5-aminomethyl-2-methylpyrimidine + H2O <=> 4-Amino-5-aminomethyl-2-methylpyrimidine + Formate (R11313, EC 3.5.1.-). Catalysed by formylaminopyrimidine deformylase / aminopyrimidine aminohydrolase: 120178519, 120213887.
4-Amino-5-aminomethyl-2-methylpyrimidine => 4-Amino-5-hydroxymethyl-2-methylpyrimidine. 4-Amino-5-aminomethyl-2-methylpyrimidine + H2O <=> 4-Amino-5-hydroxymethyl-2-methylpyrimidine + Ammonia (R09993, EC 3.5.99.-). Catalysed by formylaminopyrimidine deformylase / aminopyrimidine aminohydrolase: 120178519, 120213887; thiamine phosphate phosphatase / amino-HMP aminohydrolase: 120116084, 120133549, 120148352, 120154740, 120189095.
D-Glyceraldehyde 3-phosphate + Pyruvate => 1-Deoxy-D-xylulose 5-phosphate. Pyruvate + D-Glyceraldehyde 3-phosphate <=> 1-Deoxy-D-xylulose 5-phosphate + CO2 (R05636, EC 2.2.1.7). Catalysed by 1-deoxy-D-xylulose-5-phosphate synthase: 120116502, 120125535, 120126706, 120138093, 120148853, 120154736, 120172560, 120189678, 120201867, 120212031.
[Enzyme]-cysteine + L-Cysteine => [Enzyme]-S-sulfanylcysteine. [Enzyme]-cysteine + L-Cysteine <=> [Enzyme]-S-sulfanylcysteine + L-Alanine (R07460, EC 2.8.1.7). Catalysed by cysteine desulfurase: 120126718, 120130947, 120173406.

## Compounds on the reference map, across all species
NAD+; Pyridoxal phosphate; Pyruvate; Glycine; Thiamin diphosphate; L-Tyrosine; L-Cysteine; D-Glyceraldehyde 3-phosphate; Thiamine; Thiamin monophosphate; 4-Amino-5-hydroxymethyl-2-methylpyrimidine; Thiamine acetic acid; Thiamin triphosphate; Aminoimidazole ribotide; 5-(2-Hydroxyethyl)-4-methylthiazole; 4-Methyl-5-(2-phosphooxyethyl)thiazole; 4-Amino-2-methyl-5-(phosphooxymethyl)pyrimidine; 4-Amino-5-hydroxymethyl-2-methylpyrimidine diphosphate; Thiamine aldehyde; 1-Deoxy-D-xylulose 5-phosphate; Iminoglycine; Sulfur-carrier protein; [Enzyme]-cysteine; [Enzyme]-S-sulfanylcysteine; Adenylyl-[sulfur-carrier protein]; Thiocarboxy-[sulfur-carrier protein]; N-Formyl-4-amino-5-aminomethyl-2-methylpyrimidine; 2-[(2R,5Z)-2-Carboxy-4-methylthiazol-5(2H)-ylidene]ethyl phosphate; 2-(2-Carboxy-4-methylthiazol-5-yl)ethyl phosphate; 4-Amino-5-aminomethyl-2-methylpyrimidine; ADP-5-ethyl-4-methylthiazole-2-carboxylate

## Modules complete in this genome
Thiamine biosynthesis, plants, AIR (+ NAD+) => TMP/thiamine/TPP (M00897)
Thiamine salvage pathway, HMP/HET => TMP (M00899)

## Related pathways
Glycolysis / Gluconeogenesis; Purine metabolism; Glycine, serine and threonine metabolism; Cysteine and methionine metabolism; Phenylalanine, tyrosine and tryptophan biosynthesis; Vitamin B6 metabolism
